Protein pupylation in Streptomyces cacaoi

Class: Protein modification. Proteins placed by automatic annotation (unreviewed entries).

Other members. Genes: pafA (SCA03_60780, A0A4Y3R9Z1)
